MapMan bin: Carbohydrate metabolism > starch metabolism > degradation > phosphorylation > glucan, water dikinase (GWD)
Species: Physcomitrium patens
Database: MapMan bin assignment (PLAZA 5.0)
Identifier: 3.2.3.1.1
Parent bin: Carbohydrate metabolism > starch metabolism > degradation > phosphorylation

Genes assigned to this bin (3):
- Pp3c8_6520
- Pp3c8_6536
- LOC112280004 (alpha-glucan water dikinase 1, chloroplastic)
